Mannose type O-glycan biosynthesis - Marmota marmota marmota (Alpine marmot)
KEGG pathway mmma00515
Organism: Marmota marmota marmota (Alpine marmot) (Eukaryotes > Animals > Mammals > Rodents)
Projected from a reference pathway through KEGG orthologs, so not all of it need apply to this organism.
Class: Metabolism > Glycan biosynthesis and metabolism

Biosynthesis of mammalian O-mannosyl glycans is initiated by the transfer of mannose from mannose-P-Dol to serine or threonine residue, followed by extensions with N-acetylglucosamine (GlcNAc) and galactose (Gal) to generate core M1, M2 and M3 glycans. Core M1 and M2 glycans can then be further attached by fucose residues, sialic acid terminals and sulfatded glucuroinc acid terminals. Core M3 glycan is involved in the synthesis of alpha-dystroglycan, a heavily glycosylated protein found in muscle and brain tissues. Core M3 glycan contains a tandem repeat of ribitol 5-phosphate (Rbo5P) and -alpha3-GlcA-beta3-Xyl- repeating structures. Defects of genes encoding core glycans and modified core M3 glycans are associated with various congenital diseases, such as muscular dystrophies caused by reduced O-mannosylation of alpha-dystroglycan in skeletal muscles.

## O-glycan biosynthesis, mannose type (core M3) (module M00872, partly present)
1) Dolichyl phosphate D-mannose + [Protein]-L-serine => (Man)1 (Ser/Thr)1. Dolichyl phosphate D-mannose + [Protein]-L-serine <=> Dolichyl phosphate + G13027 (R07620, EC 2.4.1.109). Catalysed by dolichyl-phosphate-mannose-protein mannosyltransferase: Pomt2 (107149514), Pomt1 (107151985).
2) (Man)1 (Ser/Thr)1 => (GlcNAc)1 (Man)1 (Ser/Thr)1. UDP-N-acetyl-D-glucosamine + G13027 <=> UDP + G13087 (R11407, EC 2.4.1.312). Catalysed by protein O-mannose beta-1,4-N-acetylglucosaminyltransferase: Pomgnt2 (107145449).
3) (GlcNAc)1 (Man)1 (Ser/Thr)1 => O-mannose core M3. G13087 + UDP-N-acetyl-D-galactosamine <=> O-mannose core M3 + UDP (R12292, EC 2.4.1.313). Catalysed by beta-1,3-N-acetylgalactosaminyltransferase 2: B3galnt2 (107157955).
4) O-mannose core M3 => Phospho-core M3. O-mannose core M3 + ATP <=> Phospho-core M3 + ADP (R12293, EC 2.7.1.183). Catalysed by glycoprotein-mannosyl O6-kinase: Pomk (107160925).
5) New starting compound: CTP + D-Ribitol 5-phosphate => CDP-ribitol. CTP + D-Ribitol 5-phosphate <=> Diphosphate + CDP-ribitol (R02921, EC 2.7.7.40). Catalysed by D-ribitol-5-phosphate cytidylyltransferase: Crppa (107152644).
6) CDP-ribitol + Phospho-core M3 => (GalNAc)1 (GlcNAc)1 (Man)1 (Rib-ol)1 (P)2 (Ser/Thr)1. Reaction R12294. No gene is listed for this step.
7) (GalNAc)1 (GlcNAc)1 (Man)1 (Rib-ol)1 (P)2 (Ser/Thr)1 => (GalNAc)1 (GlcNAc)1 (Man)1 (Rib-ol)2 (P)3 (Ser/Thr)1. G13093 + CDP-ribitol <=> G13094 + CMP (R12295, EC 2.7.8.-). Catalysed by fukutin-related protein: Fkrp (107151325).
8) (GalNAc)1 (GlcNAc)1 (Man)1 (Rib-ol)2 (P)3 (Ser/Thr)1 => (GalNAc)1 (GlcNAc)1 (Man)1 (Rib-ol)2 (Xyl)1 (P)3 (Ser/Thr)1. UDP-D-xylose + G13094 <=> UDP + G13095 (R12244, EC 2.4.2.61). Catalysed by alpha-dystroglycan beta1,4-xylosyltransferase: Rxylt1 (107140098).
9) (GalNAc)1 (GlcNAc)1 (Man)1 (Rib-ol)2 (Xyl)1 (P)3 (Ser/Thr)1 => (GalNAc)1 (GlcA)1 (GlcNAc)1 (Man)1 (Rib-ol)2 (Xyl)1 (P)3 (Ser/Thr)1. G13095 + UDP-D-glucuronate <=> G13096 + UDP (R12296, EC 2.4.1.-). Catalysed by beta-1,4-glucuronyltransferase 1: B4gat1 (107156967).
10) (GalNAc)1 (GlcA)1 (GlcNAc)1 (Man)1 (Rib-ol)2 (Xyl)1 (P)3 (Ser/Thr)1 => (GalNAc)1 (GlcA)1 (GlcNAc)1 (Man)1 (Rib-ol)2 (Xyl)2 (P)3 (Ser/Thr)1. G13096 + UDP-D-xylose <=> G13097 + UDP (R12297, EC 2.4.2.-). Catalysed by glycosyltransferase-like protein LARGE: Large2 (107135788), Large1 (107139911).
11) (GalNAc)1 (GlcA)1 (GlcNAc)1 (Man)1 (Rib-ol)2 (Xyl)2 (P)3 (Ser/Thr)1 => (GalNAc)1 (GlcA)2 (GlcNAc)1 (Man)1 (Rib-ol)2 (Xyl)2 (P)3 (Ser/Thr)1. G13097 + UDP-D-glucuronate <=> G13098 + UDP (R12298, EC 2.4.1.-). Catalysed by glycosyltransferase-like protein LARGE: Large2, Large1.

## Further reactions
  (Man)1 (Ser/Thr)1 => (GlcNAc)1 (Man)1 (Ser/Thr)1. UDP-N-acetyl-D-glucosamine + G13027 <=> UDP + G13026 (R07619, EC 2.4.1.-). Catalysed by beta-1,2-N-acetylglucosaminyltransferase: Pomgnt1 (107141809).
  (GlcNAc)1 (Man)1 (Ser/Thr)1 => (GlcNAc)2 (Man)1 (Ser/Thr)1. UDP-N-acetyl-D-glucosamine + G13026 <=> UDP + G13028 (R07621, EC 2.4.1.-). Catalysed by mannosyl alpha-1,6-glycoprotein beta-1,6-N-acetyl-glucosaminyltransferase, isozyme B: Mgat5b (107157852).

## Other genes on the map
  B3gat1 (107153592): galactosylgalactosylxylosylprotein 3-beta-glucuronosyltransferase 1 isoform X3 [K00735; EC 2.4.1.135]
  St3gal3 (107141856): CMP-N-acetylneuraminate-beta-1,4-galactoside alpha-2,3-sialyltransferase isoform X1 [K00781; EC 2.4.3.6]
  Fut9 (107152728): 4-galactosyl-N-acetylglucosaminide 3-alpha-L-fucosyltransferase 9 [K03663; EC 2.4.1.152]
  Fut4 (107145731): LOW QUALITY PROTEIN: alpha-(1,3)-fucosyltransferase 4 [K07632; EC 2.4.1.-]
  B4galt1 (107147853): beta-1,4-galactosyltransferase 1 isoform X2 [K07966; EC 2.4.1.22, 2.4.1.90, 2.4.1.38, 2.4.1.-]
  B4galt2 (107141850): beta-1,4-galactosyltransferase 2 [K07967; EC 2.4.1.22, 2.4.1.90, 2.4.1.38, 2.4.1.-]
  B4galt3 (107147476): beta-1,4-galactosyltransferase 3 isoform X1 [K07968; EC 2.4.1.90, 2.4.1.38, 2.4.1.-]
  125617682: beta-1,4-galactosyltransferase 3-like [K07968; EC 2.4.1.90, 2.4.1.38, 2.4.1.-]
  107134286: LOW QUALITY PROTEIN: carbohydrate sulfotransferase 10-like [K09674; EC 2.8.2.-]
  Chst10 (107154096): carbohydrate sulfotransferase 10 [K09674; EC 2.8.2.-]
  B3gat2 (107144032): galactosylgalactosylxylosylprotein 3-beta-glucuronosyltransferase 2 [K10157; EC 2.4.1.135]
